Subunit: FAR2
Organism: Homo sapiens

Predicted complexes listed under this subunit:
B4GAT1, FAR2 [hu.MAP3]
B4GAT1, ADGRL2, GABRE, FAR2 [hu.MAP3]
B4GAT1, ADGRL1, ADGRL2, FAR2 [hu.MAP3]
HSD17B6, MPC2, ATP2B2, SLAMF1, ATP2B3, STEAP3, C17orf78, FAR2 [hu.MAP3]